Organism: Thiospirillum jenense. Proteins placed by automatic annotation (unreviewed entries).

Member: magnesium chelatase (EC 6.6.1.1). Genes: HUK38_09570 (A0A839HED0), bchI (HUK38_09565, A0A839HID6)
  protoporphyrin IX + Mg(2+) + ATP + H2O = Mg-protoporphyrin IX + ADP + phosphate + 3 H(+) [RHEA:13961]
Member: chlorophyllide a reductase (EC 1.3.7.15). Genes: bchZ (HUK38_03175, A0A839HFU4)
  3-deacetyl-3-vinylbacteriochlorophyllide a + 2 oxidized [2Fe-2S]-[ferredoxin] + ADP + phosphate = chlorophyllide a + 2 reduced [2Fe-2S]-[ferredoxin] + ATP + H2O + H(+) [RHEA:37051]
  bacteriochlorophyllide a + 2 oxidized [2Fe-2S]-[ferredoxin] + ADP + phosphate = 3-acetyl-3-devinylchlorophyllide a + 2 reduced [2Fe-2S]-[ferredoxin] + ATP + H2O + H(+) [RHEA:48944]
  3-deacetyl-3-(1-hydroxyethyl)bacteriochlorophyllide a + 2 oxidized [2Fe-2S]-[ferredoxin] + ADP + phosphate = 3-devinyl-3-(1-hydroxyethyl)chlorophyllide a + 2 reduced [2Fe-2S]-[ferredoxin] + ATP + H2O + H(+) [RHEA:48948]
Other members. Genes: bchY (HUK38_03180, A0A839H5P0)

Pathway: bacteriochlorophyll biosynthesis (porphyrin-containing compound metabolism) in Thiospirillum jenense.
